Vitamins and Cofactor Biosynthesis in Paenibacillus macerans 8244
Subsystem of EMBL GEMs Paenibacillus macerans 8244, a genome-scale metabolic model of Paenibacillus macerans 8244. It holds 6 reactions and 6 genes.
The model file names no subsystems; reactions are grouped by the subsystem or pathway that their identifiers have in BiGG, VMH, KEGG or MetaCyc, so a group may be only a fragment of its pathway.

1. Futalosine synthase (FUTS)
   Chorismate + H+ + IMP + Phosphoenolpyruvate → CO2 + 2 Phosphate + Pyruvate + Futalosine  (cytosol)
   Genes: DYE26_RS02530

2. Futalosine hydrolase (FUTH), EC 3.2.2.26
   H2O + Futalosine → Hypoxanthine + De-hypoxanthine futalosine  (cytosol)

3. Dehypoxanthinylfutalosine cyclase (DHXFUTC)
   2 S-Adenosyl-L-methionine + 2 Flavodoxin reduced + De-hypoxanthine futalosine → 2 5'-Deoxyadenosine + 2 Flavodoxin semi oxidized + 2 L-Methionine + Cyclic de-hypoxanthine futalosine  (cytosol)
   Genes: mqnE or mqnC

4. 1,4-dihydroxy-6-naphthoate synthase (DHNAS)
   Cyclic de-hypoxanthine futalosine → 1,4-Dihydroxy-2-naphthoate + D-Glyceraldehyde  (cytosol)
   Genes: DYE26_RS04495

5. 5,10-methylenetetrahydrofolate reductase (FADH2) (MTHFR), EC 1.7.99.5
   FADH2 + H+ + 5,10-Methylenetetrahydrofolate → 5-Methyltetrahydrofolate + FAD  (cytosol)
   Genes: DYE26_RS01425

6. Phosphopantothenate-cysteine ligase (PPNCL), EC 6.3.2.5
   D-4'-Phosphopantothenate + CTP + L-Cysteine → N-((R)-4-Phosphopantothenoyl)-L-cysteine + CDP + H+ + Phosphate  (cytosol)
   Genes: coaBC

Genes: DYE26_RS04495, mqnE, mqnC, DYE26_RS02530, DYE26_RS01425, coaBC